RNA biosynthesis > transcriptional regulation > transcription factor (NAC)
Solanum tuberosum, MapMan bin assignment (PLAZA 5.0)

Identifier: 15.5.17
Parent bin: RNA biosynthesis > transcriptional regulation

Genes assigned to this bin (110):
LOC102591339, PGSC0003DMG400019092, LOC102580907, LOC102602614, LOC102589597, LOC102578947, PGSC0003DMG400036651, LOC102598573, LOC107063224, LOC102601261, PGSC0003DMG400007130, LOC102587941, LOC102580381, PGSC0003DMG400038867, LOC107058421, PGSC0003DMG400002092, PGSC0003DMG400007065, LOC102581519, PGSC0003DMG400005532, PGSC0003DMG400037967, LOC102605066, LOC102590693, LOC102591848, LOC102585581, LOC107061322,
PGSC0003DMG400047167, LOC102578646, PGSC0003DMG400019293, PGSC0003DMG400036456, LOC102583938, PGSC0003DMG400036166, LOC102577481, LOC102591368, LOC102591523, LOC102596877, LOC102582253, PGSC0003DMG400014845, PGSC0003DMG400009920, LOC102578141, LOC102583602, PGSC0003DMG400019294, LOC102603081, LOC102585917, PGSC0003DMG400004740, LOC102583361, LOC102597234, LOC107063498, LOC102595632, PGSC0003DMG400015342, PGSC0003DMG400018739,
PGSC0003DMG400025061, PGSC0003DMG400028662, LOC102592931, LOC102593641, LOC102586730, LOC102585105, LOC102578181, LOC102596236, PGSC0003DMG400003907, PGSC0003DMG400020516, LOC102586249, PGSC0003DMG400026846, LOC102591685, LOC107057782, PGSC0003DMG400031147, LOC102590664, PGSC0003DMG400023888, PGSC0003DMG400000154, LOC102590983, LOC102588141, LOC102578811, PGSC0003DMG400000555, LOC102601251, LOC102603233, LOC102582995,
PGSC0003DMG400025062, LOC102598791, LOC102584189, LOC102582119, PGSC0003DMG400012403, PGSC0003DMG400046261, LOC102595514, LOC102605536, LOC102580833, LOC102585859, LOC107057785, PGSC0003DMG400008179, LOC102595870, NAC2, PGSC0003DMG400042894, PGSC0003DMG400037921, LOC102601584, LOC102600532, PGSC0003DMG400045571, PGSC0003DMG400040167, PGSC0003DMG400036041, LOC102578433, PGSC0003DMG400015991, LOC102582287, PGSC0003DMG400035879,
PGSC0003DMG400026848, PGSC0003DMG400009377, PGSC0003DMG400031149, LOC107062934, PGSC0003DMG400021576, PGSC0003DMG400045200, LOC102583210, LOC107061321, LOC102585728, PGSC0003DMG400023447
